A KEGG organism pathway
Organism: Colletotrichum higginsianum (Eukaryotes > Fungi > Ascomycetes > Sordariomycetes)
Derived from the reference map by orthology, which does not show that the pathway is active here.

Reactions:
* cis-4-Hydroxy-D-proline => 1-Pyrroline-4-hydroxy-2-carboxylate. cis-4-Hydroxy-D-proline + Oxygen <=> 1-Pyrroline-4-hydroxy-2-carboxylate + Hydrogen peroxide (R04221, EC 1.4.3.3). Catalysed by D-amino-acid oxidase: CH63R_05462, CH63R_13580.
* D-Arginine => D-Ornithine. D-Arginine + H2O <=> D-Ornithine + Urea (R02458, EC 3.5.3.10). Catalysed by guanidinobutyrase / D-arginase: CH63R_02779, CH63R_06292, CH63R_09028, CH63R_09820, CH63R_13451.
* D-Ornithine => 5-Amino-2-oxopentanoic acid. D-Ornithine + H2O + Oxygen <=> 5-Amino-2-oxopentanoic acid + Ammonia + Hydrogen peroxide (R02457, EC 1.4.3.3). Catalysed by D-amino-acid oxidase: CH63R_05462, CH63R_13580.
* D-Arginine => 5-Guanidino-2-oxopentanoate. D-Arginine + H2O + Oxygen <=> 5-Guanidino-2-oxopentanoate + Ammonia + Hydrogen peroxide (R02923, EC 1.4.3.3). Catalysed by D-amino-acid oxidase: CH63R_05462, CH63R_13580.
* D-Serine <=> Pyruvate. D-Serine <=> Pyruvate + Ammonia (R00221, EC 4.3.1.18). Catalysed by D-serine ammonia-lyase: CH63R_10496.
* D-Proline => 1-Pyrroline-2-carboxylate. D-Proline + Oxygen <=> 1-Pyrroline-2-carboxylate + Hydrogen peroxide (R02894, EC 1.4.3.3). Catalysed by D-amino-acid oxidase: CH63R_05462, CH63R_13580.

Compounds on the reference map, across all species:
Pyruvate; L-Glutamate; 2-Oxoglutarate; Oxaloacetate; Glycine; L-Alanine; L-Lysine; L-Aspartate; L-Arginine; L-Glutamine; L-Serine; L-Methionine; L-Ornithine; L-Phenylalanine; Acetaldehyde; L-Cysteine; D-Alanine; Putrescine; L-Histidine; L-Proline; Phenylpyruvate; L-Threonine; D-Glutamate; D-Aspartate; 5-Aminopentanoate; 2,5-Dioxopentanoate; D-Ornithine; N-Acetyl-L-glutamate; LL-2,6-Diaminoheptanedioate; meso-2,6-Diaminoheptanedioate; UDP-N-acetylmuramoyl-L-alanyl-D-glutamate; D-Lysine; D-Serine; D-Proline; D-Arginine; D-Cysteine; D-Glutamine; D-Threonine; D-Methionine; D-Alanyl-D-alanine; 5-Amino-2-oxopentanoic acid; Hydroxyproline; 4-Methylthio-2-oxobutanoic acid; Bacitracin; Cadaverine; D-Lombricine; 5-Oxo-D-proline; D-Phenylalanine; N-Phospho-D-lombricine; 6-Amino-2-oxohexanoate; 2-Amino-4-oxopentanoic acid; cis-4-Hydroxy-D-proline; 1-Pyrroline-2-carboxylate; 5-Guanidino-2-oxopentanoate; 5-D-Glutamyl-D-glutamyl-peptide; (2R,4S)-2,4-Diaminopentanoate; O-D-Alanyl-poly(ribitol phosphate); 1-Pyrroline-4-hydroxy-2-carboxylate; D-Alanyl-alanyl-poly(glycerolphosphate); (2R,5S)-2,5-Diaminohexanoate; N-Acetyl-D-phenylalanine; 2-Amino-5-oxohexanoate; Linatine; 2-Oxo-4-hydroxy-5-aminovalerate; Pyrrole-2-carboxylate; D-Histidine; Staphylopine; (2S)-2-Amino-4-{[(1R)-1-carboxy-2-(1H-imidazol-4-yl)ethyl]amino}butanoate; N-Acetyl-D-glutamate

This pathway is D-Amino acid metabolism - Colletotrichum higginsianum.
KEGG pathway chig00470
Class: Metabolism > Metabolism of other amino acids

Related pathways:
* Glycolysis / Gluconeogenesis; Citrate cycle (TCA cycle); Alanine, aspartate and glutamate metabolism; Glycine, serine and threonine metabolism; Cysteine and methionine metabolism; Lysine biosynthesis; Lysine degradation; Arginine and proline metabolism; Histidine metabolism; Phenylalanine metabolism; Pyruvate metabolism
